A KEGG organism pathway
Organism: Eulemur rufifrons (Bennett's brown lemur) (Eukaryotes > Animals > Mammals > Primates)
Projected from a reference pathway through KEGG orthologs, so not all of it need apply to this organism.
Only part of this genome's gene assignments is listed here.

Interactions and regulation (reference wiring, genes placed by orthology):
  Key: -> activation, -| inhibition, => induced expression, =| repressed expression, --- binding, -+- dissociation, ..> indirect effect, -/- lost interaction, ... state change.
  RORA/RORB/RORC is linked to NFIL3, BMAL1 and CRY2/CRY1 (relation type not given)
  CREB1 is linked to PER1/PER3 (relation type not given)
  NR1D1/NR1D2 is linked to NFIL3, BMAL1 and CRY2/CRY1 (relation type not given)
  NFIL3 is linked to RORA/RORB/RORC, NR1D1/NR1D2 and PER1/PER3 (relation type not given)
  BHLHE40/BHLHE41 is linked to BMAL1 (relation type not given)
  DBP is linked to RORA/RORB/RORC, NR1D1/NR1D2 and PER1/PER3 (relation type not given)
  The complex of CRY2/CRY1 + CSNK1D is linked to the complex of BMAL1 + NPAS2 (relation type not given)
  The complex of BMAL1 + NPAS2 is linked to CRY2/CRY1, PER1/PER3, BHLHE40/BHLHE41, DBP and NR1D1/NR1D2 (relation type not given)
  CSNK1D is linked to PER1/PER3 (relation type not given)
  The complex of RBX1/CUL1/SKP1 + BTRC/FBXW11 is linked to PER1/PER3 (relation type not given)
  The complex of RBX1/CUL1/SKP1 + 138393047 [FBXL21] is linked to CRY2/CRY1 (relation type not given)
  138393047 [FBXL21] is linked to FBXL3 (relation type not given)
  The complex of RBX1/CUL1/SKP1 + FBXL3 is linked to CRY2/CRY1 (relation type not given)
  PRKAA2 group (PRKAA2, PRKAA1, PRKAB2, PRKAB1, PRKAG2, PRKAG3, PRKAG1) is linked to CRY2/CRY1 (relation type not given)

Genes:
  CRY2 (138385252): cryptochrome [K02295]
  CRY1 (138397428): cryptochrome [K02295]
  BMAL1 (138384243): aryl hydrocarbon receptor nuclear translocator-like protein 1 [K02296]
  SKP1 (138393035): S-phase kinase-associated protein 1 [K03094]
  CUL1 (138376847): cullin 1 [K03347]
  BTRC (138376040): F-box and WD-40 domain protein 1/11 [K03362]
  FBXW11 (138393131): F-box and WD-40 domain protein 1/11 [K03362]
  NR1D1 (138392107): nuclear receptor subfamily 1 group D member 1 [K03728]
  BHLHE40 (138388264): class B basic helix-loop-helix protein 2 [K03729]
  BHLHE41 (138396678): class B basic helix-loop-helix protein 3 [K03730]
  RBX1 (138396439): E3 ubiquitin-protein ligase RBX1 [K03868; EC 2.3.2.32]
  CREB1 (138383111): cyclic AMP-responsive element-binding protein 1 [K05870]
  PRKAA2 (138390661): 5'-AMP-activated protein kinase, catalytic alpha subunit [K07198; EC 2.7.11.31]
  PRKAA1 (138397851): 5'-AMP-activated protein kinase, catalytic alpha subunit [K07198; EC 2.7.11.31]
  PRKAB2 (138390071): 5'-AMP-activated protein kinase, regulatory beta subunit [K07199]
  PRKAB1 (138401438): 5'-AMP-activated protein kinase, regulatory beta subunit [K07199]
  PRKAG2 (138377205): 5'-AMP-activated protein kinase, regulatory gamma subunit [K07200]
  PRKAG3 (138382503): 5'-AMP-activated protein kinase, regulatory gamma subunit [K07200]
  PRKAG1 (138396374): 5'-AMP-activated protein kinase, regulatory gamma subunit [K07200]
  NR1D2 (138386723): nuclear receptor subfamily 1 group D member 2 [K08531]
  RORA (138392477): RAR-related orphan receptor alpha [K08532]
  RORB (138385946): RAR-related orphan receptor beta [K08533]
  RORC (138390821): RAR-related orphan receptor gamma [K08534]
  CSNK1D (138392296): casein kinase 1, delta [K08959; EC 2.7.11.1]
  NPAS2 (138399763): neuronal PAS domain-containing protein 2 [K09026]
  DBP (138375047): albumin D box-binding protein [K09056]
  NFIL3 (138387096): nuclear factor, interleukin 3 regulated [K09059]
  FBXL3 (138382636): F-box and leucine-rich repeat protein 3 [K10269]
  138393047: F-box and leucine-rich repeat protein 21 [K10287]
  PER1 (138391907): period circadian protein 1 [K21944]
  PER3 (138390422): period circadian protein 3 [K21945]

Name of this pathway: Circadian rhythm - Eulemur rufifrons (Bennett's brown lemur)
KEGG pathway eruf04710
Class: Organismal Systems > Environmental adaptation

Circadian rhythm is an internal biological clock, which enables to sustain an approximately 24-hour rhythm in the absence of environmental cues. In mammals, the circadian clock mechanism consists of cell-autonomous transcription-translation feedback loops that drive rhythmic, 24-hour expression patterns of core clock components. The first negative feedback loop is a rhythmic transcription of period genes (PER1, PER2, and PER3) and chryptochrome genes (CRY1 and CRY2). PER and CRY proteins form a heterodimer, which acts on the CLOCK/BMAL1 heterodimer to repress its own transcription. PER and CRY proteins are phosphorylated by casein kinase epsilon (CKIepsilon), which leads to degradation and restarting of the cycle. The second loop is a positive feedback loop driven by the CLOCK/BMAL1 heterodimer, which initiates transcription of target genes containing E-box cis-regulatory enhancer sequences.
